A KEGG organism pathway
Organism: Bacillus selenitireducens (Prokaryotes > Bacteria > Bacilli > Salisediminibacterium)
The steps and any description are KEGG's general ones. This genome's genes are matched to them by orthology.

[Reaction sequence 1]
1) L-Aspartate => 4-Phospho-L-aspartate. ATP + L-Aspartate <=> ADP + 4-Phospho-L-aspartate (R00480, EC 2.7.2.4). Catalysed by aspartate kinase: Bsel_1399, Bsel_1797, Bsel_3267.
2) 4-Phospho-L-aspartate => L-Aspartate 4-semialdehyde. L-Aspartate 4-semialdehyde + Orthophosphate + NADP+ <=> 4-Phospho-L-aspartate + NADPH + H+ (R02291, EC 1.2.1.11). Catalysed by aspartate-semialdehyde dehydrogenase: Bsel_1796.
3) L-Aspartate 4-semialdehyde <=> L-Homoserine. L-Homoserine + NAD+ <=> L-Aspartate 4-semialdehyde + NADH + H+ (R01773, EC 1.1.1.3). Catalysed by homoserine dehydrogenase: Bsel_3261. Alternatively: L-Homoserine + NADP+ <=> L-Aspartate 4-semialdehyde + NADPH + H+ (R01775, EC 1.1.1.3). Catalysed by homoserine dehydrogenase: Bsel_3261.
4) L-Homoserine => O-Phospho-L-homoserine. ATP + L-Homoserine <=> ADP + O-Phospho-L-homoserine (R01771, EC 2.7.1.39). Catalysed by homoserine kinase: Bsel_3263.
5) O-Phospho-L-homoserine => L-Threonine. O-Phospho-L-homoserine + H2O <=> L-Threonine + Orthophosphate (R01466, EC 4.2.3.1). Catalysed by threonine synthase: Bsel_3262.

[Reaction sequence 2]
1) L-Aspartate => 4-Phospho-L-aspartate. Reaction R00480 (Bsel_1399, Bsel_1797, Bsel_3267), as in step 1 of reaction sequence 1.
2) 4-Phospho-L-aspartate => L-Aspartate 4-semialdehyde. Reaction R02291 (Bsel_1796), as in step 2 of reaction sequence 1.
3) L-Aspartate 4-semialdehyde => L-2,4-Diaminobutanoate. L-Glutamate + L-Aspartate 4-semialdehyde <=> 2-Oxoglutarate + L-2,4-Diaminobutanoate (R06977, EC 2.6.1.76). Catalysed by diaminobutyrate-2-oxoglutarate transaminase: Bsel_1950.
4) L-2,4-Diaminobutanoate => N(gamma)-Acetyldiaminobutyrate. L-2,4-Diaminobutanoate + Acetyl-CoA <=> N(gamma)-Acetyldiaminobutyrate + CoA (R06978, EC 2.3.1.178). Catalysed by L-2,4-diaminobutyric acid acetyltransferase: Bsel_1949.
5) N(gamma)-Acetyldiaminobutyrate => Ectoine. N(gamma)-Acetyldiaminobutyrate <=> H2O + Ectoine (R06979, EC 4.2.1.108). Catalysed by L-ectoine synthase: Bsel_1951.

[Reaction sequence 3]
1) 3-Phospho-D-glycerate <=> 3-Phosphonooxypyruvate. 3-Phospho-D-glycerate + NAD+ <=> 3-Phosphonooxypyruvate + NADH + H+ (R01513, EC 1.1.1.95). Catalysed by D-3-phosphoglycerate dehydrogenase / 2-oxoglutarate reductase: Bsel_2170.
2) 3-Phosphonooxypyruvate <=> O-Phospho-L-serine. O-Phospho-L-serine + 2-Oxoglutarate <=> 3-Phosphonooxypyruvate + L-Glutamate (R04173, EC 2.6.1.52). Catalysed by phosphoserine aminotransferase: Bsel_2486.
3) O-Phospho-L-serine => L-Serine. O-Phospho-L-serine + H2O <=> L-Serine + Orthophosphate (R00582, EC 3.1.3.3). Catalysed by phosphoserine phosphatase: Bsel_1210.

[Reaction sequence 4]
1) Choline => Betaine aldehyde. Choline + Acceptor <=> Betaine aldehyde + Reduced acceptor (R01025, EC 1.1.99.1). Catalysed by choline dehydrogenase: Bsel_0165.
2) Betaine aldehyde => Betaine. Betaine aldehyde + NAD+ + H2O <=> Betaine + NADH + 2 H+ (R02565, EC 1.2.1.8). Catalysed by betaine-aldehyde dehydrogenase: Bsel_0170. Alternatively: Betaine aldehyde + NADP+ + H2O <=> Betaine + NADPH + 2 H+ (R02566, EC 1.2.1.8). Catalysed by betaine-aldehyde dehydrogenase: Bsel_0170.

[Reaction sequence 5]
1) Glycine + Lipoylprotein <=> [Protein]-S8-aminomethyldihydrolipoyllysine + CO2 (R03425, EC 1.4.4.2). Catalysed by glycine cleavage system P protein (glycine dehydrogenase) subunit 1: Bsel_2286; glycine cleavage system P protein (glycine dehydrogenase) subunit 2: Bsel_2285.
2) [Protein]-S8-aminomethyldihydrolipoyllysine + Tetrahydrofolate <=> Dihydrolipoylprotein + 5,10-Methylenetetrahydrofolate + Ammonia (R04125, EC 2.1.2.10). Catalysed by glycine cleavage system T protein (aminomethyltransferase): Bsel_2287.
3) Dihydrolipoylprotein => Lipoylprotein. Dihydrolipoylprotein + NAD+ <=> Lipoylprotein + NADH + H+ (R03815, EC 1.8.1.4). Catalysed by dihydrolipoyl dehydrogenase: Bsel_1605, Bsel_2254.
4) From the substrate of step 2: Glycine + Tetrahydrofolate => Ammonia + 5,10-Methylenetetrahydrofolate. Glycine + Tetrahydrofolate + NAD+ <=> 5,10-Methylenetetrahydrofolate + Ammonia + CO2 + NADH + H+ (R01221, EC 1.4.1.27). Catalysed by glycine cleavage system P protein (glycine dehydrogenase) subunit 1: Bsel_2286; glycine cleavage system P protein (glycine dehydrogenase) subunit 2: Bsel_2285; dihydrolipoyl dehydrogenase: Bsel_1605, Bsel_2254; glycine cleavage system T protein (aminomethyltransferase): Bsel_2287; glycine cleavage system H protein: Bsel_1145.

[Further reactions]
  Glycine <=> L-Serine. 5,10-Methylenetetrahydrofolate + Glycine + H2O <=> Tetrahydrofolate + L-Serine (R00945, EC 2.1.2.1). Catalysed by glycine hydroxymethyltransferase: Bsel_3163.
  L-Serine => Pyruvate. L-Serine <=> Pyruvate + Ammonia (R00220, EC 4.3.1.17, 4.3.1.19). Catalysed by L-serine dehydratase: Bsel_1704, Bsel_1705; threonine dehydratase: Bsel_1934.
  Betaine => N,N-Dimethylglycine. Betaine + L-Homocysteine <=> N,N-Dimethylglycine + L-Methionine (R02821, EC 2.1.1.5). Catalysed by betaine-homocysteine S-methyltransferase: Bsel_2622.
  L-Threonine <=> Glycine. L-Threonine <=> Glycine + Acetaldehyde (R00751, EC 4.1.2.48). Catalysed by threonine aldolase: Bsel_0752.
  Glycine <=> L-2-Amino-3-oxobutanoic acid. Acetyl-CoA + Glycine <=> CoA + L-2-Amino-3-oxobutanoic acid (R00371, EC 2.3.1.29). Catalysed by glycine C-acetyltransferase: Bsel_1819.
  Glycine <=> L-Allothreonine. L-Allothreonine <=> Glycine + Acetaldehyde (R06171, EC 4.1.2.48). Catalysed by threonine aldolase: Bsel_0752.
  L-Threonine => 2-Oxobutanoate. L-Threonine <=> 2-Oxobutanoate + Ammonia (R00996, EC 4.3.1.19). Catalysed by threonine dehydratase: Bsel_1934.
  L-Threonine => L-2-Amino-3-oxobutanoic acid. L-Threonine + NAD+ <=> L-2-Amino-3-oxobutanoic acid + NADH + H+ (R01465, EC 1.1.1.103). Catalysed by threonine 3-dehydrogenase: Bsel_1818.
  L-Serine => Phosphatidylserine. CDP-diacylglycerol + L-Serine <=> CMP + Phosphatidylserine (R01800, EC 2.7.8.8). Catalysed by CDP-diacylglycerol---serine O-phosphatidyltransferase: Bsel_2397.
  L-Serine => L-Tryptophan. L-Serine + Indoleglycerol phosphate <=> L-Tryptophan + D-Glyceraldehyde 3-phosphate + H2O (R02722, EC 4.2.1.20). Catalysed by tryptophan synthase alpha chain: Bsel_2122; tryptophan synthase beta chain: Bsel_2022, Bsel_2123.
  D-Glycerate => 2-Phospho-D-glycerate. D-Glycerate + ATP <=> 2-Phospho-D-glycerate + ADP (R08572, EC 2.7.1.165). Catalysed by glycerate 2-kinase: Bsel_2805.
  2-Phospho-D-glycerate <=> 3-Phospho-D-glycerate (R01518, EC 5.4.2.12). Catalysed by 2,3-bisphosphoglycerate-independent phosphoglycerate mutase: Bsel_1116.

The pathway described above: Glycine, serine and threonine metabolism - Bacillus selenitireducens
KEGG pathway bse00260
Class: Metabolism > Amino acid metabolism

[Modules complete in this genome]
  Serine biosynthesis, glycerate-3P => serine (M00020)
  Ectoine biosynthesis, aspartate => ectoine (M00033)
  Threonine biosynthesis, aspartate => homoserine => threonine (M00018)
  Betaine biosynthesis, choline => betaine (M00555)
  Glycine cleavage system (M00621)
